A KEGG organism pathway
Organism: Thalassomonas haliotis (Prokaryotes > Bacteria > other Gammaproteobacteria > Thalassomonas)
Derived from the reference map by orthology, which does not show that the pathway is active here.

Genes
- mutS (H3N35_05075): DNA mismatch repair protein MutS [K03555]
- mutL (H3N35_02060): DNA mismatch repair endonuclease MutL [K03572]
- mutH (H3N35_06640): DNA mismatch repair endonuclease MutH [K03573]
- uvrD (H3N35_26820): DNA helicase II [K03657; EC 5.6.2.4]
- sbcB (H3N35_14675): exodeoxyribonuclease I [K01141; EC 3.1.11.1]
- xseA (H3N35_04305): exodeoxyribonuclease VII large subunit [K03601; EC 3.1.11.6]
- H3N35_05480: exodeoxyribonuclease VII small subunit [K03602; EC 3.1.11.6]
- recJ (H3N35_04815): single-stranded-DNA-specific exonuclease RecJ [K07462; EC 3.1.-.-]
- ssb (H3N35_02645): single-stranded DNA-binding protein [K03111]
- dnaE (H3N35_19415): DNA polymerase III subunit alpha [K02337; EC 2.7.7.7]
- dnaN (H3N35_00010): DNA polymerase III subunit beta [K02338; EC 2.7.7.7]
- dnaX (H3N35_09490): DNA polymerase III subunit gamma/tau [K02343; EC 2.7.7.7]
- holA (H3N35_07875): DNA polymerase III subunit delta [K02340; EC 2.7.7.7]
- holB (H3N35_15870): DNA polymerase III subunit delta' [K02341; EC 2.7.7.7]
- H3N35_02740: DNA polymerase III subunit epsilon [K02342; EC 2.7.7.7]
- H3N35_08490: 3'-5' exonuclease [K02342; EC 2.7.7.7]
- dnaQ (H3N35_17440): DNA polymerase III subunit epsilon [K02342; EC 2.7.7.7]
- H3N35_24895: DNA polymerase III subunit chi [K02339; EC 2.7.7.7]
- ligA (H3N35_11015): NAD-dependent DNA ligase LigA [K01972; EC 6.5.1.2]
- H3N35_03190: Dam family site-specific DNA-(adenine-N6)-methyltransferase [K06223; EC 2.1.1.72]

This pathway is Mismatch repair - Thalassomonas haliotis.
KEGG pathway that03430
Class: Genetic Information Processing > Replication and repair
